Organism: Streptomyces malaysiensis. Proteins placed by automatic annotation (unreviewed entries).

Sub-pathway: L-seryl-tRNA(Sec) from L-serine and tRNA(Sec)
Step 1 of 1: serine--tRNA ligase (EC 6.1.1.11). Genes: serS (SMF913_14606, A0A2J7ZE71)
  tRNA(Ser) + L-serine + ATP = L-seryl-tRNA(Ser) + AMP + diphosphate + H(+) [RHEA:12292]
  tRNA(Sec) + L-serine + ATP = L-seryl-tRNA(Sec) + AMP + diphosphate + H(+) [RHEA:42580]

Pathway: selenocysteinyl-tRNA(Sec) biosynthesis (aminoacyl-trna biosynthesis) in Streptomyces malaysiensis.
